A KEGG organism pathway
Organism: Sphingopyxis terrae subsp. terrae (Prokaryotes > Bacteria > Alphaproteobacteria > Sphingopyxis)
Derived from the reference map by orthology, which does not show that the pathway is active here.

[Genes]
  AOA14_18055: agmatinase [K01476; EC 3.5.3.1]
  AOA14_16705: decarboxylase [K01581; EC 4.1.1.17]
  AOA14_17055: ubiquinol-cytochrome c reductase iron-sulfur subunit [K00411; EC 7.1.1.8]

The pathway described above: Efferocytosis - Sphingopyxis terrae subsp. terrae
KEGG pathway ster04148
Class: Cellular Processes > Transport and catabolism
